Organism: Leptospira sarikeiensis. Proteins placed by automatic annotation (unreviewed entries).

Sub-pathway: pyridoxal 5'-phosphate from pyridoxine 5'-phosphate
Step 1 of 1: pyridoxal 5'-phosphate synthase (EC 1.4.3.5). Genes: pdxH (EHQ64_10140, A0A4R9KAD0)
  pyridoxine 5'-phosphate + O2 = pyridoxal 5'-phosphate + H2O2 [RHEA:15149]
  pyridoxamine 5'-phosphate + O2 + H2O = pyridoxal 5'-phosphate + H2O2 + NH4(+) [RHEA:15817]

Pathway: pyridoxal 5'-phosphate salvage (cofactor metabolism) in Leptospira sarikeiensis.
